Organism: Lolium perenne
Source: MapMan bin assignment (PLAZA 5.0)

Genes assigned to this bin (1):
- V3.Lp_chr4_0G2004

MapMan bin: Carbohydrate metabolism > galactose metabolism > D-galactokinase
Identifier: 3.7.1
Parent bin: Carbohydrate metabolism > galactose metabolism
